16bestgem Saccharina japonica: C4 photosynthetic carbon assimilation cycle, NAD-ME type
Organism: Saccharina japonica
9 reactions and 41 genes.

reaction | equation | compartment | EC | gene rule | PMID
1.1.1.39-RXN: malate dehydrogenase (decarboxylating) (NAD+) | (S)-malate + NAD+ → NADH + pyruvate + CO2 | cytosol | - | (SJ14191) or (SJ11643) or (SJ12433) or (SJ13180) | -
ALANINE-AMINOTRANSFERASE-RXN: L-Alanine:2-oxoglutarate aminotransferase | 2-oxoglutarate + L-alanine ⇌ L-glutamate + pyruvate | cytosol | - | (SJ19809) or (SJ06815) or (SJ19809 and SJ06815) or (SJ18489 and SJ18488) | -
ASPAMINOTRANS-RXN: L-Aspartate:2-oxoglutarate aminotransferase | L-aspartate + 2-oxoglutarate ⇌ oxaloacetate + L-glutamate | cytosol | - | (SJ07646) or (SJ05778) or (SJ00045) or (SJ04188) or (SJ14828 and SJ14806) or (SJ20803) | -
RXN-13697: L-Aspartate:2-oxoglutarate aminotransferase | L-aspartate + 2-oxoglutarate ⇌ oxaloacetate + L-glutamate | cytosol | - | (SJ07646) or (SJ05778) or (SJ20803) or (SJ04188) | -
RXN-13698: L-Alanine:2-oxoglutarate aminotransferase | 2-oxoglutarate + L-alanine ⇌ L-glutamate + pyruvate | cytosol | - | (SJ06815) or (SJ19809) or (SJ19809 and SJ06815) or (SJ18489 and SJ18488) | -
PYRUVATEORTHOPHOSPHATE-DIKINASE-RXN: ATP:pyruvate,orthophosphate phosphotransferase | pyruvate + phosphate + ATP ⇌ H+ + phosphoenolpyruvate + AMP + diphosphate | cytosol | - | SJ06759 | -
PEPCARBOX-RXN: PEP carboxylase | phosphoenolpyruvate + hydrogencarbonate → phosphate + oxaloacetate | cytosol | - | (SJ21138) or (SJ04004) | -
MALATE-DEH-RXN: (S)-malate:NAD+ oxidoreductase | (S)-malate + NAD+ ⇌ oxaloacetate + NADH + H+ | cytosol | - | (SJ05075) or (SJ06713) or (SJ15746 and SJ15523) or (SJ15887) or (SJ02640) or (SJ15523) or (SJ15746) | -
RXN0-5224: carbonate dehydratase | hydrogencarbonate + H+ ⇌ CO2 + H2O | cytosol | - | (SJ07587) or (SJ12311) or (SJ17783) or (SJ18141 and SJ18135 and SJ18142 and SJ18140 and SJ07762 and SJ07765 and SJ13240 and SJ13238) or (SJ18141 and SJ18142 and SJ07762 and SJ18140) or (SJ18135) or (SJ13240 and SJ13238 and SJ07765) or (SJ17783 and SJ12311) or (SJ13238 and SJ07765) or (SJ07705 and SJ12669 and SJ10456 and SJ08194) or (SJ13240) or (SJ07762) or (SJ18140) or (SJ18141) or (SJ11487) or (SJ22175) | -